One subsystem of AGORA2 Lachnospiraceae nov ERR2221369, a genome-scale metabolic model of Lachnospiraceae nov ERR2221369, version 2.01: 11 reactions and 19 genes.
Reactions are grouped by the subsystem they have in other AGORA2 strains.

reaction | equation | compartment | EC | gene rule | PMID
aspartate kinase, irreversible | L-aspartate + ATP → 4-Phospho-L-aspartate + ADP | cytoplasm | - | ERR2221369.contigs.RAST.CDS.2614 | -
aspartate-semialdehyde dehydrogenase | L-Aspartate 4-semialdehyde + NADP+ + phosphate ⇌ 4-Phospho-L-aspartate + H+ + NADPH | cytoplasm | 1.2.1.11 | ERR2221369.contigs.RAST.CDS.2422 | -
glycine cleavage complex | S-Aminomethyldihydrolipoylprotein + 5,6,7,8-Tetrahydrofolate → Dihydrolipolprotein + 5,10-Methylenetetrahydrofolate + Ammonium | cytoplasm | 2.1.2.10 | ERR2221369.contigs.RAST.CDS.2178 and unknown gene | -
Glycine Hydroxymethyltransferase, Reversible | L-serine + 5,6,7,8-Tetrahydrofolate ⇌ Glycine + H2O + 5,10-Methylenetetrahydrofolate | cytoplasm | 2.1.2.1 | ERR2221369.contigs.RAST.CDS.2927 or ERR2221369.contigs.RAST.CDS.921 | -
Threonine Aldolase | L-threonine ⇌ Acetaldehyde + Glycine | cytoplasm | 4.1.2.5 | ERR2221369.contigs.RAST.CDS.2541 | -
homoserine dehydrogenase (NADH) | L-homoserine + NAD+ ⇌ L-Aspartate 4-semialdehyde + H+ + NADH | cytoplasm | 1.1.1.3 | ERR2221369.contigs.RAST.CDS.1001 or ERR2221369.contigs.RAST.CDS.2613 | -
homoserine dehydrogenase (NADPH) | L-homoserine + NADP+ ⇌ L-Aspartate 4-semialdehyde + H+ + NADPH | cytoplasm | 1.1.1.3 | ERR2221369.contigs.RAST.CDS.1001 or ERR2221369.contigs.RAST.CDS.2613 | -
3-Phospho-D-glycerateNAD+ 2-oxidoreductase | 3-Phospho-D-glycerate + NAD+ ⇌ 3-phosphonatooxypyruvate(3-) + H+ + NADH | cytoplasm | 1.1.1.95 | ERR2221369.contigs.RAST.CDS.2345 or ERR2221369.contigs.RAST.CDS.2556 or ERR2221369.contigs.RAST.CDS.2568 or ERR2221369.contigs.RAST.CDS.2559 or ERR2221369.contigs.RAST.CDS.577 or ERR2221369.contigs.RAST.CDS.2020 | -
Phosphoserine Transaminase | 3-phosphonatooxypyruvate(3-) + L-glutamate → 2-Oxoglutarate + O-Phospho-L-serine | cytoplasm | 2.6.1.52 | ERR2221369.contigs.RAST.CDS.2346 | -
Threonine Synthase | H2O + O-phosphonato-L-homoserine(2-) → phosphate + L-threonine | cytoplasm | 4.2.3.1 | ERR2221369.contigs.RAST.CDS.2857 or ERR2221369.contigs.RAST.CDS.2538 or ERR2221369.contigs.RAST.CDS.2398 | -
L-Threonine Deaminase | L-threonine → 2-Oxobutanoate + Ammonium | cytoplasm | 4.3.1.19 | ERR2221369.contigs.RAST.CDS.422 | -

Genes: ERR2221369.contigs.RAST.CDS.2422, ERR2221369.contigs.RAST.CDS.2614, ERR2221369.contigs.RAST.CDS.2178, ERR2221369.contigs.RAST.CDS.2927, ERR2221369.contigs.RAST.CDS.921, ERR2221369.contigs.RAST.CDS.1001, ERR2221369.contigs.RAST.CDS.2613, ERR2221369.contigs.RAST.CDS.2345, ERR2221369.contigs.RAST.CDS.2556, ERR2221369.contigs.RAST.CDS.2568, ERR2221369.contigs.RAST.CDS.2559, ERR2221369.contigs.RAST.CDS.577, ERR2221369.contigs.RAST.CDS.2020, ERR2221369.contigs.RAST.CDS.2346, ERR2221369.contigs.RAST.CDS.2541, ERR2221369.contigs.RAST.CDS.422, ERR2221369.contigs.RAST.CDS.2857, ERR2221369.contigs.RAST.CDS.2538, ERR2221369.contigs.RAST.CDS.2398

Subsystem: Glycine, serine, alanine, and threonine metabolism